Phosphatidylglycerol biosynthesis in Hesseltinella vesiculosa

Class: Phospholipid metabolism. Proteins placed by automatic annotation (unreviewed entries).

Sub-pathway: phosphatidylglycerol from CDP-diacylglycerol
Step 1 of 2: CDP-diacylglycerol--glycerol-3-phosphate 1-phosphatidyltransferase (EC 2.7.8.5). Genes: DM01DRAFT_1335850 (A0A1X2GIQ4)
  a CDP-1,2-diacyl-sn-glycerol + sn-glycerol 3-phosphate = a 1,2-diacyl-sn-glycero-3-phospho-(1'-sn-glycero-3'-phosphate) + CMP + H(+) [RHEA:12593]
